Type II secretion/Type IV pili in Thermosulfuriphilus ammonigenes ST65

Genome GCF_011207455.1 (Thermodesulfobacteriota); 15 of 27 orthologous groups present.

- FimT, Type IV pilus assembly protein FimT or FimU (COG4970): G4V39_RS07065 (WP_166033096.1, 176 aa)
- GspD, Type II/type III secretion systems/type IV pilus secretin GspD/PulD/PilQ/YscC/InvG/EscC/HrcC,GspD/ SctC family (COG1450): G4V39_RS04145 (WP_166031735.1, 593 aa)
- GspE, Type II secretion system/type IV pilus assembly ATPase GspE/PulE/PilB (COG2804): G4V39_RS07715 (WP_166032378.1, 769 aa)
- GspF, Type II secretion system/type IV pilus membrane platform protein GspF/PulF/PilC (COG1459): G4V39_RS05795 (WP_210412011.1, 403 aa)
- GspL, Type II secretion system/type IV pilus alignment protein GspL/PulL/PilM (COG4972): G4V39_RS04170 (WP_166031740.1, 358 aa)
- GspM, Type II secretion system/type IV pilus alignment protein GspM/PulM/PilN (COG3166): G4V39_RS04165 (WP_166031739.1, 189 aa)
- GspO, Type II secretion system/type IV prepilin peptidase GspO/PulO/PilD (COG1989): G4V39_RS07285 (WP_166032298.1, 258 aa)
- GspO, Type II secretion system/type IV prepilin peptidase GspO/PulO/PilD (COG2165): G4V39_RS06710 (WP_166032189.1, 115 aa)
- ComE, Type II secretion system/DNA uptake membrane channel ComE/HofQ (COG4796): G4V39_RS04150 (WP_166031736.1, 457 aa)
- PilO, Type II secretion system/type IV pilus alignment protein PilO (COG3167): G4V39_RS04160 (WP_166031738.1, 222 aa)
- PilF, Type IV pilus assembly pilotin PilF, contains TPR repeats (COG3063): G4V39_RS00115 (WP_166030990.1, 673 aa), G4V39_RS02570 (WP_166031451.1, 271 aa), G4V39_RS04150 (WP_166031736.1, 457 aa)
- PilT, Type IV pilus retraction ATPase PilT/PilU (COG2805): G4V39_RS05105 (WP_166031903.1, 360 aa), G4V39_RS05110 (WP_166031904.1, 387 aa)
- PilV, Type IV pilus minor pilin/pseudopilin PilV (COG4967): G4V39_RS07075 (WP_166032256.1, 131 aa)
- PilW, Type IV pilus minor pilin/pseudopilin PilW (COG4966): G4V39_RS07070 (WP_166032255.1, 212 aa)
- PilY1, Type IV pilus tip-associated adhesin PilY1 (COG3419): G4V39_RS07085 (WP_166032258.1, 1100 aa)
Not found in this genome: EpsS (COG6003), GspC (COG3031), GspN (COG6001), GspS (COG6002), PulJ (COG4795), FimV (COG3170), PilA (COG4969), PilE (COG4968), PilJ (COG6004), PilX (COG4726), PilX2 (COG6006), PilY2 (COG6005)
